# RNA degradation - Rickettsia africae
KEGG pathway raf03018
Organism: Rickettsia africae (Prokaryotes > Bacteria > Alphaproteobacteria > Rickettsia)
Projected from a reference pathway through KEGG orthologs, so not all of it need apply to this organism.
Class: Genetic Information Processing > Folding, sorting and degradation

## Genes
nudH (RAF_ORF0297): (Di)nucleoside polyphosphate hydrolase [K08311; EC 3.6.1.-]
rne (RAF_ORF0318): Ribonuclease E [K08300; EC 3.1.26.12]
pnp (RAF_ORF0608): Polyribonucleotide nucleotidyltransferase [K00962; EC 2.7.7.8]
rhlE (RAF_ORF0925): ATP-dependent RNA helicase RhlE [K05592; EC 5.6.2.7]
rho (RAF_ORF0645): Transcription termination factor [K03628]
RAF_ORF0572: Putative hydrolase of the metallo-beta-lactamase superfamily [K12574; EC 3.1.-.-]
dnaK (RAF_ORF0225): DnaK [K04043]
groEL (RAF_ORF0871): 60 kD chaperonin [K04077; EC 5.6.1.7]
pcnB (RAF_ORF0015): Poly(A) polymerase [K00970; EC 2.7.7.19]
